# Aradu.YXW0Z targets

Organism: Arachis duranensis
Source: PlantRegMap
Method: promoter motif matches that lie in conserved elements or pass the FunTFBS conservation filter

Targets with a functional binding site (FunTFBS) (24):
Aradu.24LYY, Aradu.2I2C0, Aradu.3E2SZ, Aradu.65QW9, Aradu.724TL, Aradu.7W9JR, Aradu.A9JYJ, Aradu.AN4MW, Aradu.C7MSM, Aradu.C87QH, Aradu.CZW32, Aradu.G1J98, Aradu.G6U2W, Aradu.GIY15, Aradu.L4EGT, Aradu.LF8KX, Aradu.N08YD, Aradu.PKZ0C, Aradu.QL7M2, Aradu.S2RCR, Aradu.S5UQ2, Aradu.T908D, Aradu.V7KPZ, Aradu.ZL960

Targets with a motif in a conserved element (210):
Aradu.K0SUT Aradu.YPG9B Aradu.EDD9R Aradu.2W9TG Aradu.5LD1V Aradu.B0KC5 Aradu.45B7A Aradu.T3AF1 Aradu.LBJ9G Aradu.L9TS4 Aradu.142WQ Aradu.U3X2M Aradu.3Y26A Aradu.EC2U8 Aradu.B6T0L Aradu.1U8X3 Aradu.A3EFP Aradu.GYY4U Aradu.AZC7U Aradu.ZM0JI Aradu.R7CBM Aradu.ET8VH Aradu.JN04D Aradu.LTA3C Aradu.DK68U
Aradu.MRR38 Aradu.JU5JF Aradu.TF8I2 Aradu.IFD9E Aradu.529WM Aradu.T6N43 Aradu.T9YFU Aradu.L195Q Aradu.D36RX Aradu.TZG12 Aradu.FTW0W Aradu.VL4PN Aradu.W9THW Aradu.EFH8P Aradu.93CE1 Aradu.T9YJJ Aradu.62EBL Aradu.HA2KM Aradu.B47XB Aradu.DN2D2 Aradu.YR7RF Aradu.IYJ7N Aradu.C9E56 Aradu.WQE4S Aradu.H7D2E
Aradu.69509 Aradu.1AJ4F Aradu.55BLM Aradu.86HKR Aradu.0YP72 Aradu.ADT2B Aradu.UX37F Aradu.VEM6N Aradu.B561I Aradu.VS07W Aradu.DF8UA Aradu.UPY7V Aradu.36VCP Aradu.IZ6NY Aradu.QB3XY Aradu.QVC80 Aradu.8IK9I Aradu.95XQH Aradu.H6YZR Aradu.BAA8F Aradu.2R68R Aradu.IC7S4 Aradu.VU1J9 Aradu.F2AKD Aradu.6D9LS
Aradu.TT7SA Aradu.ZU307 Aradu.779UX Aradu.RE718 Aradu.A4QZ4 Aradu.91GFH Aradu.9G1ER Aradu.UD5RI Aradu.S89WL Aradu.WDS9Z Aradu.477JJ Aradu.7908M Aradu.H5NRW Aradu.DES3N Aradu.YJ9R6 Aradu.28UGC Aradu.XR6FZ Aradu.XB8L9 Aradu.141NL Aradu.9E85R Aradu.VB823 Aradu.X1W4U Aradu.X3GYY Aradu.TK3HH Aradu.1QN19
Aradu.V9IUA Aradu.A2CMF Aradu.2F2F8 Aradu.Y1F2J Aradu.EZ25P Aradu.VTB36 Aradu.CLD51 Aradu.F40D1 Aradu.K5PGN Aradu.C3HA1 Aradu.RI1GB Aradu.XT75Q Aradu.1N9W3 Aradu.W0IT8 Aradu.4MH01 Aradu.Z2UHU Aradu.ZT6AS Aradu.Q8EHG Aradu.075C2 Aradu.Q4YIY Aradu.ZQ118 Aradu.Q5BZB Aradu.B41M6 Aradu.TBC3N Aradu.G3P0C
Aradu.CLF24 Aradu.HK2NU Aradu.12PI4 Aradu.JV6KT Aradu.NH6FA Aradu.D5VFR Aradu.CP2NF Aradu.H5XDC Aradu.C0433 Aradu.RQH3E Aradu.V220X Aradu.42J3J Aradu.H9LWJ Aradu.29AEB Aradu.BGP6I Aradu.DJQ8D Aradu.NR7PT Aradu.9RZ6U Aradu.WDU9W Aradu.WLT5P Aradu.CXJ5P Aradu.WM3WA Aradu.60HKM Aradu.0C2XW Aradu.I45ZR
Aradu.S1N5F Aradu.B98C6 Aradu.HU4L8 Aradu.RP61F Aradu.76V5M Aradu.F48HI Aradu.TRH94 Aradu.HYG45 Aradu.YJ28C Aradu.RZ8EC Aradu.BI6TR Aradu.WHT5K Aradu.D1DD6 Aradu.N62XI Aradu.YS103 Aradu.L51MW Aradu.W2UK2 Aradu.JF030 Aradu.ZC8B7 Aradu.KTD39 Aradu.V7KHD Aradu.D92C4 Aradu.B3Z15 Aradu.8E8GF Aradu.AF1MF
Aradu.2IP8A Aradu.G19H7 Aradu.EJE3Z Aradu.V1MDS Aradu.M3FDP Aradu.ZX8II Aradu.9B02D Aradu.CU60X Aradu.0KF8R Aradu.9KC1H Aradu.62W74 Aradu.S5T1J Aradu.2QR5U Aradu.Z69AP Aradu.B3VU2 Aradu.A059P Aradu.1RS3V Aradu.8RC5C Aradu.UW32B Aradu.9XX4W Aradu.WJ1IU Aradu.L6509 Aradu.NK0QH Aradu.G9RDZ Aradu.00Z8E
Aradu.9G32G Aradu.UQA0R Aradu.L5NBY Aradu.4A1WF Aradu.ILI4X Aradu.RBV6Z Aradu.2376Y Aradu.WF9M3 Aradu.1DT27 Aradu.T8552
